FMN biosynthesis in Nocardioides euryhalodurans

Class: Cofactor biosynthesis. Proteins placed by automatic annotation (unreviewed entries).

Sub-pathway: FMN from riboflavin (ATP route)
Step 1 of 1: riboflavin kinase (EC 2.7.1.26); FAD synthase (EC 2.7.7.2). Genes: EXE57_18955 (A0A4V1BEC4)
  riboflavin + ATP = FMN + ADP + H(+) [RHEA:14357]
  FMN + ATP + H(+) = FAD + diphosphate [RHEA:17237]
